One subsystem of EMBL GEMs Massilia putida 6NM 7T, a genome-scale metabolic model of Massilia putida 6NM 7T: 10 reactions and 14 genes.
The model file names no subsystems; reactions are grouped by the subsystem or pathway that their identifiers have in BiGG, VMH, KEGG or MetaCyc, so a group may be only a fragment of its pathway.

reaction | equation | compartment | EC | gene rule | PMID
Oxoglutarate dehydrogenase (dihydrolipoamide S-succinyltransferase) | CoA + S Succinyldihydrolipoamide -> Succinyl-CoA + Dihydrolipoamide | cytosol | 2.3.1.61 | WP_075792565.1 | -
Succinyl-CoA synthetase (ADP-forming) | ATP + CoA + Succinate <-> ADP + Phosphate + Succinyl-CoA | cytosol | 6.2.1.5 | WP_075793458.1 and WP_075793459.1 | -
Fumarase | Fumarate + H2O <-> L-Malate | cytosol | 4.2.1.2 | WP_075794997.1 or WP_075795158.1 | -
Malate dehydrogenase | L-Malate + NAD+ <-> H+ + NADH + Oxaloacetate | cytosol | 1.1.1.37 | WP_075792595.1 | -
Citrate synthase | Acetyl-CoA + H2O + Oxaloacetate -> Citrate + CoA + H+ | cytosol | 2.3.3.3 | WP_075792589.1 | -
Aconitase | Citrate <-> Isocitrate | cytosol | 4.2.1.3 | WP_075792156.1 or WP_075792597.1 | -
Aconitase (half-reaction B, Isocitrate hydro-lyase) | Cis-Aconitate + H2O <-> Isocitrate | cytosol | 4.2.1.3 | WP_075792156.1 or WP_075792597.1 | -
Isocitrate dehydrogenase (NADP) | Isocitrate + NADP+ <-> 2-Oxoglutarate + CO2 + NADPH | cytosol | 1.1.1.42 | WP_075793051.1 or WP_075795333.1 | -
2-Oxogluterate dehydrogenase | 2-Oxoglutarate + CoA + NAD+ -> CO2 + NADH + Succinyl-CoA | cytosol | 2.3.1.61 | (WP_075792563.1 and WP_075792565.1 and WP_075792566.1) or (WP_075792565.1 and WP_075792566.1 and WP_075793058.1) | -
Aconitase (half-reaction A, Citrate hydro-lyase) | Citrate <-> Cis-Aconitate + H2O | cytosol | 4.2.1.3 | WP_075792156.1 or WP_075792597.1 | -

Subsystem: Citric Acid Cycle